Glycogen biosynthesis in Methylorubrum salsuginis

Class: Glycan biosynthesis. Proteins placed by automatic annotation (unreviewed entries).

Member: starch synthase (EC 2.4.1.21). Genes: glgA (SAMN04488125_106190, A0A1I4DUS0)
  [(1->4)-alpha-D-glucosyl](n) + ADP-alpha-D-glucose = [(1->4)-alpha-D-glucosyl](n+1) + ADP + H(+) [RHEA:18189]
Other members. Genes: glgB (SAMN04488125_108110, A0A1I4ERK8)
